Isopentenyl diphosphate biosynthesis via DXP pathway in Petrotoga mobilis SJ95

Class: Isoprenoid biosynthesis. Proteins placed by automatic annotation (unreviewed entries).

Sub-pathway: isopentenyl diphosphate from 1-deoxy-D-xylulose 5-phosphate
Step 1 of 6: 1-deoxy-D-xylulose-5-phosphate reductoisomerase (EC 1.1.1.267). Genes: dxr (Pmob_1939, A9BIF4)
  2-C-methyl-D-erythritol 4-phosphate + NADP(+) = 1-deoxy-D-xylulose 5-phosphate + NADPH + H(+) [RHEA:13717]
Step 5 of 6: (E)-4-hydroxy-3-methylbut-2-enyl-diphosphate synthase (flavodoxin) (EC 1.17.7.3). Genes: ispG (Pmob_1941, A9BIF6)
  (2E)-4-hydroxy-3-methylbut-2-enyl diphosphate + oxidized [flavodoxin] + H2O + 2 H(+) = 2-C-methyl-D-erythritol 2,4-cyclic diphosphate + reduced [flavodoxin] [RHEA:43604]
